Protoporphyrin-IX biosynthesis in Mangrovactinospora gilvigrisea

Class: Porphyrin-containing compound metabolism. Proteins placed by automatic annotation (unreviewed entries).

Sub-pathway: 5-aminolevulinate from L-glutamyl-tRNA(Glu)
Step 1 of 2: glutamyl-tRNA reductase (EC 1.2.1.70). Genes: BIV57_22310 (A0A1J7B9G7)
  (S)-4-amino-5-oxopentanoate + tRNA(Glu) + NADP(+) = L-glutamyl-tRNA(Glu) + NADPH + H(+) [RHEA:12344]
Step 2 of 2: glutamate-1-semialdehyde 2,1-aminomutase (EC 5.4.3.8). Genes: hemL (BIV57_02530, A0A1J7CH90)
  (S)-4-amino-5-oxopentanoate = 5-aminolevulinate [RHEA:14265]

Sub-pathway: coproporphyrinogen-III from 5-aminolevulinate
Step 1 of 4: porphobilinogen synthase (EC 4.2.1.24). Genes: BIV57_16535 (A0A1J7BSF2)
  2 5-aminolevulinate = porphobilinogen + 2 H2O + H(+) [RHEA:24064]
Step 4 of 4: uroporphyrinogen decarboxylase (EC 4.1.1.37). Genes: hemE (BIV57_20820, A0A1J7C1W8)
  uroporphyrinogen III + 4 H(+) = coproporphyrinogen III + 4 CO2 [RHEA:19865]
